Pathway: Viral life cycle - HIV-1 - Shewanella zhangzhouensis
KEGG pathway szh03250
Organism: Shewanella zhangzhouensis (Prokaryotes > Bacteria > other Gammaproteobacteria > Shewanella)
Derived from the reference map by orthology, which does not show that the pathway is active here.
Class: Genetic Information Processing > Information processing in viruses

Genes
* K0H63_13500: peptidylprolyl isomerase [K03767; EC 5.2.1.8]
* K0H63_14155: peptidyl-prolyl cis-trans isomerase [K03767; EC 5.2.1.8]
